Membrane Lipid Metabolism in Magnetovibrio blakemorei MV 1
Subsystem of EMBL GEMs Magnetovibrio blakemorei MV 1, a genome-scale metabolic model of Magnetovibrio blakemorei MV 1. It holds 48 reactions and 18 genes.
The model file names no subsystems; reactions are grouped by the subsystem or pathway that their identifiers have in BiGG, VMH, KEGG or MetaCyc, so a group may be only a fragment of its pathway.

reaction | equation | compartment | EC | gene rule | PMID
Acyl-CoA dehydrogenase (butanoyl-CoA) | Butanoyl-CoA + FAD <-> Crotonoyl-CoA + FADH2 | cytosol | 1.3.99.3 | WP_069956361.1 | -
3-hydroxyacyl-CoA dehydratase (3-hydroxybutanoyl-CoA) | (S)-3-Hydroxybutanoyl-CoA <-> Crotonoyl-CoA + H2O | cytosol | 4.2.1.55 | WP_069956847.1 or WP_069959586.1 | -
Acyl-CoA dehydrogenase (hexanoyl-CoA) | FAD + Hexanoyl-CoA (n-C6:0CoA) <-> FADH2 + Trans-Hex-2-enoyl-CoA | cytosol | 1.3.99.3 | WP_069956361.1 | -
3-hydroxyacyl-CoA dehydratase (3-hydroxyhexanoyl-CoA) | (S)-3-Hydroxyhexanoyl-CoA <-> H2O + Trans-Hex-2-enoyl-CoA | cytosol | 4.2.1.74 | WP_069956847.1 or WP_069959586.1 | -
Acyl-CoA dehydrogenase (octanoyl-CoA) | FAD + Octanoyl-CoA (n-C8:0CoA) <-> FADH2 + Trans-Oct-2-enoyl-CoA | cytosol | 1.3.99.3 | WP_069956361.1 | -
3-hydroxyacyl-CoA dehydratase (3-hydroxyoctanoyl-CoA) | (S)-3-Hydroxyoctanoyl-CoA <-> H2O + Trans-Oct-2-enoyl-CoA | cytosol | 4.2.1.74 | WP_069956847.1 or WP_069959586.1 | -
Acyl-CoA dehydrogenase (decanoyl-CoA) | Decanoyl-CoA (n-C10:0CoA) + FAD <-> Trans-Dec-2-enoyl-CoA + FADH2 | cytosol | 1.3.99.3 | WP_069956361.1 | -
3-hydroxyacyl-CoA dehydratase (3-hydroxydecanoyl-CoA) | (S)-3-Hydroxydecanoyl-CoA <-> Trans-Dec-2-enoyl-CoA + H2O | cytosol | 4.2.1.74 | WP_069956847.1 or WP_069959586.1 | -
Acyl-CoA dehydrogenase (dodecanoyl-CoA) | Dodecanoyl-CoA (n-C12:0CoA) + FAD -> Trans-Dodec-2-enoyl-CoA + FADH2 | cytosol | 1.3.99.3 | WP_069956361.1 | -
3-hydroxyacyl-CoA dehydratase (3-hydroxydodecanoyl-CoA) | (S)-3-Hydroxydodecanoyl-CoA <-> Trans-Dodec-2-enoyl-CoA + H2O | cytosol | 4.2.1.74 | WP_069956847.1 or WP_069959586.1 | -
Acyl-CoA dehydrogenase (tetradecanoyl-CoA) | FAD + Tetradecanoyl-CoA (n-C14:0CoA) <-> FADH2 + Trans-Tetradec-2-enoyl-CoA | cytosol | 1.3.99.3 | WP_069956361.1 | -
3-cis-2-trans-enoyl-CoA isomerase | Tetradecenoyl-CoA (n-C14:1CoA) <-> Trans-Tetradec-2-enoyl-CoA | cytosol | 5.3.3.8 | WP_069956847.1 or WP_084005285.1 | -
3-hydroxyacyl-CoA dehydratase (3-hydroxytetradecanoyl-CoA) | (S)-3-Hydroxytetradecanoyl-CoA <-> H2O + Trans-Tetradec-2-enoyl-CoA | cytosol | 4.2.1.74 | WP_069956847.1 or WP_069959586.1 | -
Acyl-CoA dehydrogenase (octadecanoyl-CoA) | FAD + Stearoyl-CoA (n-C18:0CoA) <-> FADH2 + Trans-Octadec-2-enoyl-CoA | cytosol | - | WP_069956361.1 | -
3-cis-2-trans-enoyl-CoA isomerase | Octadecenoyl-CoA (n-C18:1CoA) <-> Trans-Octadec-2-enoyl-CoA | cytosol | 5.3.3.8 | WP_069956847.1 or WP_084005285.1 | -
3-hydroxyacyl-CoA dehydratase (3-hydroxyoctadecanoyl-CoA) | (S)-3-Hydroxyoctadecanoyl-CoA <-> H2O + Trans-Octadec-2-enoyl-CoA | cytosol | 4.2.1.134 | WP_069956847.1 | -
3-cis-2-trans-enoyl-CoA isomerase | Hexadecenoyl-CoA (n-C16:1CoA) <-> Trans-Hexadec-2-enoyl-CoA | cytosol | 5.3.3.8 | WP_069956847.1 or WP_084005285.1 | -
Acyl-CoA dehydrogenase (hexadecanoyl-CoA) | FAD + Palmitoyl-CoA (n-C16:0CoA) <-> FADH2 + Trans-Hexadec-2-enoyl-CoA | cytosol | 1.3.99.3 | WP_069956361.1 | -
3-hydroxyacyl-CoA dehydratase (3-hydroxyhexadecanoyl-CoA) | (S)-3-Hydroxyhexadecanoyl-CoA <-> H2O + Trans-Hexadec-2-enoyl-CoA | cytosol | 4.2.1.74 | WP_069956847.1 or WP_069959586.1 | -
Acetyl-CoA C-acetyltransferase | 2 Acetyl-CoA <-> Acetoacetyl-CoA + CoA | cytosol | 2.3.1.9 | WP_069956327.1 | -
3-hydroxyacyl-CoA dehydrogenase (acetoacetyl-CoA) | Acetoacetyl-CoA + H+ + NADH <-> (S)-3-Hydroxybutanoyl-CoA + NAD+ | cytosol | 1.1.1.35 | WP_069956367.1 | -
3-hydroxyacyl-CoA dehydrogenase (acetoacetyl-CoA) | (S)-3-Hydroxybutanoyl-CoA + NAD+ -> Acetoacetyl-CoA + H+ + NADH | cytosol | 1.1.1.35 | WP_084005285.1 | -
Acetyl-CoA C-acyltransferase (butanoyl-CoA) (r) | Acetyl-CoA + Butanoyl-CoA <-> 3-Oxohexanoyl-CoA + CoA | cytosol | 2.3.1.9 | WP_069956327.1 | -
3-hydroxyacyl-CoA dehydrogenase (3-oxohexanoyl-CoA) | 3-Oxohexanoyl-CoA + H+ + NADH <-> (S)-3-Hydroxyhexanoyl-CoA + NAD+ | cytosol | 1.1.1.35 | WP_069956367.1 | -
3-hydroxyacyl-CoA dehydrogenase (3-oxohexanoyl-CoA) | (S)-3-Hydroxyhexanoyl-CoA + NAD+ -> 3-Oxohexanoyl-CoA + H+ + NADH | cytosol | 1.1.1.35 | WP_084005285.1 | -
Acetyl-CoA C-acyltransferase (tetradecanoyl-CoA) (r) | Acetyl-CoA + Tetradecanoyl-CoA (n-C14:0CoA) <-> 3-Oxohexadecanoyl-CoA + CoA | cytosol | 2.3.1.9 | - | -
3-hydroxyacyl-CoA dehydrogenase (3-oxohexadecanoyl-CoA) | 3-Oxohexadecanoyl-CoA + H+ + NADH <-> (S)-3-Hydroxyhexadecanoyl-CoA + NAD+ | cytosol | 1.1.1.35 | WP_069956367.1 | -
3-hydroxyacyl-CoA dehydrogenase (3-oxohexadecanoyl-CoA) | (S)-3-Hydroxyhexadecanoyl-CoA + NAD+ -> 3-Oxohexadecanoyl-CoA + H+ + NADH | cytosol | 1.1.1.35 | WP_084005285.1 | -
Acetyl-CoA acyltransferase (hexadecanoyl-CoA), (r) | 3-Oxooctadecanoyl-CoA + CoA <-> Acetyl-CoA + Palmitoyl-CoA (n-C16:0CoA) | cytosol | - | - | -
Acetyl-CoA carboxylase | Acetyl-CoA + ATP + Bicarbonate -> ADP + H+ + Malonyl-CoA + Phosphate | cytosol | 6.4.1.2 | WP_069956796.1 and WP_069957405.1 and WP_069957406.1 and WP_069958980.1 | -
Malonyl-CoA-ACP transacylase | Acyl carrier protein + Malonyl-CoA <-> CoA + Malonyl-[acyl-carrier protein] | cytosol | 2.3.1.86 | WP_069956928.1 or WP_069957182.1 | -
Beta-ketoacyl-ACP synthase | Acetyl-ACP + H+ + Malonyl-[acyl-carrier protein] -> Acyl carrier protein + Acetoacetyl-ACP + CO2 | cytosol | 2.3.1.86 | WP_069956868.1 or WP_069957185.1 or WP_069959123.1 | -
Acetyl-CoA ACP transacylase | Acyl carrier protein + Acetyl-CoA <-> Acetyl-ACP + CoA | cytosol | 2.3.1.86 | WP_069956868.1 or WP_069957185.1 or WP_069959123.1 or (WP_069957184.1 and WP_069959123.1) | -
Beta-ketoacyl-ACP synthase (2) | Acetyl-CoA + H+ + Malonyl-[acyl-carrier protein] -> Acetoacetyl-ACP + CO2 + CoA | cytosol | 2.3.1.180 | WP_069957185.1 or WP_069959123.1 | -
3-hydroxy-myristoyl-ACP synthesis | Dodecanoyl-ACP (n-C12:0ACP) + 2 H+ + Malonyl-[acyl-carrier protein] + NADPH -> (R)-3-Hydroxytetradecanoyl-[acyl-carrier protein] + Acyl carrier protein + CO2 + NADP+ | cytosol | - | WP_069957183.1 and WP_069957185.1 | -
Malonyl-ACP decarboxylase | H+ + Malonyl-[acyl-carrier protein] -> Acetyl-ACP + CO2 | cytosol | 4.1.1.87 | WP_069957185.1 or WP_069959123.1 | -
CDP-Diacylglycerol pyrophostatase (Ecoli) | H2O + 0.02 CDPdiacylglycerol (E coli) -> CMP + 2 H+ + 0.02 Phosphatidate (E.coli) | cytosol | - | - | -
CDP-Diacylglycerol synthetase (Ecoli) | CTP + H+ + 0.02 Phosphatidate (E.coli) <-> Diphosphate + 0.02 CDPdiacylglycerol (E coli) | cytosol | - | WP_084005122.1 | -
3-hydroxyacyl-CoA dehydrogenase (3-oxooctanoyl-CoA) | 3-Oxooctanoyl-CoA + H+ + NADH <-> (S)-3-Hydroxyoctanoyl-CoA + NAD+ | cytosol | 1.1.1.35 | WP_069956367.1 | -
3-hydroxyacyl-CoA dehydrogenase (3-oxooctanoyl-CoA) | (S)-3-Hydroxyoctanoyl-CoA + NAD+ -> 3-Oxooctanoyl-CoA + H+ + NADH | cytosol | 1.1.1.35 | WP_084005285.1 | -
3-hydroxyacyl-CoA dehydrogenase (3-oxodecanoyl-CoA) | 3-Oxodecanoyl-CoA + H+ + NADH <-> (S)-3-Hydroxydecanoyl-CoA + NAD+ | cytosol | 1.1.1.35 | WP_069956367.1 | -
3-hydroxyacyl-CoA dehydrogenase (3-oxodecanoyl-CoA) | (S)-3-Hydroxydecanoyl-CoA + NAD+ -> 3-Oxodecanoyl-CoA + H+ + NADH | cytosol | 1.1.1.35 | WP_084005285.1 | -
3-hydroxyacyl-CoA dehydrogenase (3-oxododecanoyl-CoA) | 3-Oxododecanoyl-CoA + H+ + NADH <-> (S)-3-Hydroxydodecanoyl-CoA + NAD+ | cytosol | 1.1.1.35 | WP_069956367.1 | -
3-hydroxyacyl-CoA dehydrogenase (3-oxododecanoyl-CoA) | (S)-3-Hydroxydodecanoyl-CoA + NAD+ -> 3-Oxododecanoyl-CoA + H+ + NADH | cytosol | 1.1.1.35 | WP_084005285.1 | -
3-hydroxyacyl-CoA dehydrogenase (3-oxotetradecanoyl-CoA) | 3-Oxotetradecanoyl-CoA + H+ + NADH <-> (S)-3-Hydroxytetradecanoyl-CoA + NAD+ | cytosol | 1.1.1.35 | WP_069956367.1 | -
3-hydroxyacyl-CoA dehydrogenase (3-oxotetradecanoyl-CoA) | (S)-3-Hydroxytetradecanoyl-CoA + NAD+ -> 3-Oxotetradecanoyl-CoA + H+ + NADH | cytosol | 1.1.1.35 | WP_084005285.1 | -
3-hydroxyacyl-CoA dehydrogenase (3-oxooctadecanoyl-CoA), peroxisomal | 3-Oxooctadecanoyl-CoA + H+ + NADH <-> (S)-3-Hydroxyoctadecanoyl-CoA + NAD+ | cytosol | 1.1.1.35 | WP_069956367.1 | -
3-hydroxyacyl-CoA dehydrogenase (3-oxooctadecanoyl-CoA) | (S)-3-Hydroxyoctadecanoyl-CoA + NAD+ -> 3-Oxooctadecanoyl-CoA + H+ + NADH | cytosol | 1.1.1.35 | WP_084005285.1 | -